Protein modification > targeting peptide maturation > mitochondrion > MPP mitochondrial signal peptidase heterodimer > subunit alpha
Chenopodium quinoa, MapMan bin assignment (MapMan store resource 546)

Identifier: 18.11.2.2.1
Parent bin: Protein modification > targeting peptide maturation > mitochondrion > MPP mitochondrial signal peptidase heterodimer

Genes assigned to this bin (2):
- aur62021363-ra
- aur62033275-ra
